A KEGG organism pathway
Organism: Methanimicrococcus stummii (Prokaryotes > Archaea > Methanobacteriota > Methanimicrococcus)
Derived from the reference map by orthology, which does not show that the pathway is active here.

Reaction sequence 1 (genes listed for only part of it)
Step 1: L-Aspartate => 4-Phospho-L-aspartate. ATP + L-Aspartate <=> ADP + 4-Phospho-L-aspartate (R00480, EC 2.7.2.4). Catalysed by aspartate kinase: thrA (MmiEs2_13510).
Step 2: 4-Phospho-L-aspartate => L-Aspartate 4-semialdehyde. L-Aspartate 4-semialdehyde + Orthophosphate + NADP+ <=> 4-Phospho-L-aspartate + NADPH + H+ (R02291, EC 1.2.1.11). Catalysed by aspartate-semialdehyde dehydrogenase: asd2 (MmiEs2_10330).
Step 3: L-Aspartate 4-semialdehyde <=> L-Homoserine. L-Homoserine + NAD+ <=> L-Aspartate 4-semialdehyde + NADH + H+ (R01773, EC 1.1.1.3). Catalysed by homoserine dehydrogenase: hom (MmiEs2_09710). Alternatively: L-Homoserine + NADP+ <=> L-Aspartate 4-semialdehyde + NADPH + H+ (R01775, EC 1.1.1.3). Catalysed by homoserine dehydrogenase: hom.
Step 4: L-Homoserine <=> O-Succinyl-L-homoserine. Reaction R01777. No gene is listed for this step.
Step 5: O-Succinyl-L-homoserine => L-Cystathionine. Reaction R03260. No gene is listed for this step.
Step 6: From the product of step 3: L-Homoserine => O-Phospho-L-homoserine. Reaction R01771. No gene is listed for this step.
Step 7: O-Phospho-L-homoserine => L-Cystathionine. Reaction R13363. No gene is listed for this step.
Step 8: L-Cystathionine => L-Homocysteine. Reaction R01286. No gene is listed for this step.
Step 9: L-Homocysteine => L-Methionine. 5-Methyltetrahydropteroyltri-L-glutamate + L-Homocysteine <=> Tetrahydropteroyltri-L-glutamate + L-Methionine (R04405, EC 2.1.1.14). Catalysed by 5-methyltetrahydropteroyltriglutamate--homocysteine methyltransferase: MmiEs2_00820.

Reaction sequence 2 (genes listed for only part of it)
Step 1: L-Methionine => S-Adenosyl-L-methionine. Orthophosphate + Diphosphate + S-Adenosyl-L-methionine <=> ATP + L-Methionine + H2O (R00177, EC 2.5.1.6). Catalysed by S-adenosylmethionine synthetase: mat (MmiEs2_02060).
Step 2: S-Adenosyl-L-methionine => S-Adenosyl-L-homocysteine. S-Adenosyl-L-methionine + DNA cytosine <=> S-Adenosyl-L-homocysteine + 5-Methylcytosine in DNA (R04858, EC 2.1.1.37). Catalysed by DNA (cytosine-5)-methyltransferase 1: MmiEs2_10490.
Step 3: S-Adenosyl-L-homocysteine => L-Homocysteine. Reaction R00192. No gene is listed for this step.
Step 4: L-Serine + L-Homocysteine => L-Cystathionine. Reaction R01290. No gene is listed for this step.

Further reactions
* S-Methyl-5-thio-D-ribose 1-phosphate <=> S-Methyl-5-thio-D-ribulose 1-phosphate (R04420, EC 5.3.1.23). Catalysed by methylthioribose-1-phosphate isomerase: mtnA (MmiEs2_01960).
* 5'-Methylthioadenosine => 5'-S-Methyl-5'-thioinosine. 5'-Methylthioadenosine + H2O <=> 5'-S-Methyl-5'-thioinosine + Ammonia (R09660, EC 3.5.4.31). Catalysed by 5-methylthioadenosine/S-adenosylhomocysteine deaminase: mtaD (MmiEs2_08040).
* 5'-S-Methyl-5'-thioinosine => S-Methyl-5-thio-D-ribose 1-phosphate. 5'-S-Methyl-5'-thioinosine + Orthophosphate <=> Hypoxanthine + S-Methyl-5-thio-D-ribose 1-phosphate (R09668, EC 2.4.2.44). Catalysed by 5'-methylthioinosine phosphorylase: MmiEs2_06050.
* L-Aspartate 4-semialdehyde => L-Homocysteine. Hydrogen sulfide + L-Aspartate 4-semialdehyde + 2 Reduced ferredoxin + 2 H+ <=> L-Homocysteine + H2O + 2 Oxidized ferredoxin (R12505, EC 2.8.1.16). Catalysed by L-aspartate semialdehyde sulfurtransferase: impDH_2 (MmiEs2_04710); L-aspartate semialdehyde sulfurtransferase ferredoxin: rsxB_2 (MmiEs2_04720).
* L-Homocysteine => S-Inosyl-L-homocysteine. S-Inosyl-L-homocysteine + H2O <=> Inosine + L-Homocysteine (R12588, EC 3.13.1.9). Catalysed by S-inosyl-L-homocysteine hydrolase: ahcY (MmiEs2_08060).
* S-Inosyl-L-homocysteine => S-Adenosyl-L-homocysteine. S-Adenosyl-L-homocysteine + H2O <=> S-Inosyl-L-homocysteine + Ammonia (R00193, EC 3.5.4.28). Catalysed by 5-methylthioadenosine/S-adenosylhomocysteine deaminase: mtaD.
* 2-Oxobutanoate <=> (S)-2-Aminobutanoate. (S)-2-Aminobutanoate + 2-Oxoglutarate <=> 2-Oxobutanoate + L-Glutamate (R10991, EC 2.6.1.42). Catalysed by branched-chain amino acid aminotransferase: ilvE (MmiEs2_13720).
* 3-Sulfino-L-alanine => 3-Sulfinylpyruvate. 3-Sulfino-L-alanine + 2-Oxoglutarate <=> 3-Sulfinylpyruvate + L-Glutamate (R02619, EC 2.6.1.1). Catalysed by aspartate aminotransferase: aspC_1 (MmiEs2_02390), aspC_2 (MmiEs2_06370).
* L-Cysteine <=> Mercaptopyruvate. L-Cysteine + 2-Oxoglutarate <=> Mercaptopyruvate + Glutamate (R00896, EC 2.6.1.1). Catalysed by aspartate aminotransferase: aspC_1, aspC_2.
* L-Cysteate <=> 3-Sulfopyruvate. L-Cysteate + 2-Oxoglutarate <=> 3-Sulfopyruvate + L-Glutamate (R02433, EC 2.6.1.1). Catalysed by aspartate aminotransferase: aspC_1, aspC_2.
* 3-Phosphonooxypyruvate <=> 3-Phospho-D-glycerate. 3-Phospho-D-glycerate + NAD+ <=> 3-Phosphonooxypyruvate + NADH + H+ (R01513, EC 1.1.1.95). Catalysed by D-3-phosphoglycerate dehydrogenase / 2-oxoglutarate reductase: serA (MmiEs2_01780).

Name of this pathway: Cysteine and methionine metabolism - Methanimicrococcus stummii
KEGG pathway mees00270
Class: Metabolism > Amino acid metabolism

Cysteine and methionine are sulfur-containing amino acids. Cysteine is synthesized from serine through different pathways in different organism groups. In bacteria and plants, cysteine is converted from serine (via acetylserine) by transfer of hydrogen sulfide. In animals, methionine-derived homocysteine is used as sulfur source and its condensation product with serine (cystathionine) is converted to cysteine. Cysteine is metabolized to pyruvate in multiple routes. Methionine is an essential amino acid, which animals cannot synthesize. In bacteria and plants, methionine is synthesized from aspartate. S-Adenosylmethionine (SAM), synthesized from methionine and ATP, is a methyl group donor in many important transfer reactions including DNA methylation for regulation of gene expression. SAM may also be used to regenerate methionine in the methionine salvage pathway.
